One subsystem of EMBL GEMs Marinobacter zhejiangensis CGMCC 1 7061, a genome-scale metabolic model of Marinobacter zhejiangensis CGMCC 1 7061: 34 reactions and 26 genes.
The model file names no subsystems; reactions are grouped by the subsystem or pathway that their identifiers have in BiGG, VMH, KEGG or MetaCyc, so a group may be only a fragment of its pathway.

reaction | equation | compartment | EC | gene rule | PMID
Arsenate reductase | Arsenate + 2 Reduced glutathione -> Arsenite + Oxidized glutathione + H2O | cytosol | 1.20.4.1 | WP_092023339.1 | -
Calcium / sodium antiporter (1:1) | Calcium [cytosol] + Sodium [periplasm] <-> Sodium [cytosol] + Calcium [periplasm] | several | - | WP_092025249.1 | -
Chloride transport out via proton antiport (2:1) (periplasm) | H+ [cytosol] + 2 Chloride [periplasm] -> 2 Chloride [cytosol] + H+ [periplasm] | several | - | WP_092020851.1 | -
Cobalt (Co+2) transport out via proton antiport (periplasm) | Co2+ [cytosol] + H+ [periplasm] -> H+ [cytosol] + Co2+ [periplasm] | several | - | WP_092022345.1 | -
Cuprous Oxidase (Cu+1) | 4 Cu+ + 4 H+ + O2 -> 4 Cu2+ + 2 H2O | periplasm | 1.16.3 | WP_092025874.1 | -
Cyanide sulfurtransferase (periplasmic) | Hydrogen cyanide + Thiosulfate -> H+ + Sulfite + Thiocyanate | periplasm | 2.8.1.1 | WP_092026563.1 | -
Iron (II) transport via ABC system (periplasm) | ATP [cytosol] + H2O [cytosol] + Fe2+ [periplasm] -> ADP [cytosol] + Fe2+ [cytosol] + H+ [cytosol] + Phosphate [cytosol] | several | - | WP_092021047.1 or WP_092022777.1 or WP_092022836.1 | -
Fe-enterobactin transport via ABC system (periplasm) | ATP [cytosol] + H2O [cytosol] + Fe-enterobactin [periplasm] -> ADP [cytosol] + Fe-enterobactin [cytosol] + H+ [cytosol] + Phosphate [cytosol] | several | 3.6.3.34 | - | -
Fe-enterobactin reduction (Fe(III)-unloading) | 2 Fe-enterobactin + Reduced FMN -> 2 Enterochelin + 2 Fe2+ + FMN + 2 H+ | cytosol | - | - | -
Glycosyl transferase | Enterochelin + UDPglucose -> H+ + UDP + Enterobactin monoglycosylated | cytosol | - | - | -
Glycosyl transferase | UDPglucose + Enterobactin monoglycosylated -> H+ + UDP + Salmochelin-S4 | cytosol | - | - | -
Enterochelin transport (secretion periplasm) | Enterochelin [periplasm] + H+ [periplasm] -> H+ [cytosol] + Enterochelin [extracellular space] | several | - | WP_092025141.1 | -
Ferroxidase | 4 Fe2+ + 4 H+ + O2 -> 4 Fe3+ + 2 H2O | periplasm | 1.16.3.1 | WP_092025874.1 | -
Iron (III) transport via ABC system (periplasm to cytoplasm) | ATP [cytosol] + H2O [cytosol] + Fe3+ [periplasm] -> ADP [cytosol] + Fe3+ [cytosol] + H+ [cytosol] + Phosphate [cytosol] | several | 3.6.3.30 | WP_092021765.1 and WP_092021766.1 and WP_092025985.1 | -
Magnesium (Mg+2) ABC transporter (ubtake, periplasm) | ATP [cytosol] + H2O [cytosol] + Magnesium [periplasm] -> ADP [cytosol] + H+ [cytosol] + Magnesium [cytosol] + Phosphate [cytosol] | several | 3.6.3.2 | WP_092022924.1 | -
Manganese (Mn+2) transport out via proton antiport (periplasm) | Mn2+ [cytosol] + H+ [periplasm] -> H+ [cytosol] + Mn2+ [periplasm] | several | - | WP_092022345.1 | -
Molybdate transport via ABC system (periplasm) | ATP [cytosol] + H2O [cytosol] + Molybdate [periplasm] -> ADP [cytosol] + H+ [cytosol] + Molybdate [cytosol] + Phosphate [cytosol] | several | 3.6.3.29 | WP_092020067.1 and WP_092020068.1 and WP_092020069.1 | -
Nitrious oxide transport (diffusion) | Nitrous oxide [periplasm] <-> Nitrous oxide [cytosol] | several | - | none (spontaneous) | -
Sodium proton antiporter (H:NA is 1.5) (periplasm) | 2 Sodium [cytosol] + 3 H+ [periplasm] -> 3 H+ [cytosol] + 2 Sodium [periplasm] | several | - | WP_092020374.1 | -
Sodium transport out via proton antiport (cytoplasm to periplasm) | Sodium [cytosol] + H+ [periplasm] -> H+ [cytosol] + Sodium [periplasm] | several | - | WP_092020274.1 or WP_092020778.1 | -
Ammonia reversible transport (periplasm) | Ammonium [periplasm] <-> Ammonium [cytosol] | several | - | none (spontaneous) | -
Nickle (Ni+2) transport out via proton antiport (periplasm) | Nickel [cytosol] + H+ [periplasm] -> H+ [cytosol] + Nickel [periplasm] | several | - | WP_092022345.1 | -
NO transport (diffusion) | Nitric oxide [periplasm] <-> Nitric oxide [cytosol] | several | - | none (spontaneous) | -
O2 transport via diffusion (periplasm) | O2 [periplasm] <-> O2 [cytosol] | several | - | none (spontaneous) | -
Salmochelin S4 transport secretion periplasm | H+ [periplasm] + Salmochelin-S4 [periplasm] -> H+ [cytosol] + Salmochelin-S4 [extracellular space] | several | - | - | -
Sulfate transport via ABC system (periplasm) | ATP [cytosol] + H2O [cytosol] + Sulfate [periplasm] -> ADP [cytosol] + H+ [cytosol] + Phosphate [cytosol] + Sulfate [cytosol] | several | 3.6.3.25 | WP_092020067.1 and WP_092020068.1 and WP_092020069.1 | -
Cadmium (Cd+2) transport out via proton antiport (periplasm) | Cadmium [cytosol] + H+ [periplasm] -> H+ [cytosol] + Cadmium [periplasm] | several | - | WP_092022345.1 | -
Cadmium (+2) transport in via permease (no H+) | Cadmium [periplasm] -> Cadmium [cytosol] | several | - | - | -
Potassium transport in via proton symport (periplasm) | H+ [periplasm] + Potassium [periplasm] -> H+ [cytosol] + Potassium [cytosol] | several | - | WP_092020417.1 or (WP_092020417.1 and WP_092024102.1) | -
Potassium transport out via proton antiport (periplasm) | Potassium [cytosol] + H+ [periplasm] -> H+ [cytosol] + Potassium [periplasm] | several | - | WP_092020274.1 | -
Nitrite transport in via proton symport, reversible (periplasm) | H+ [periplasm] + Nitrite [periplasm] <-> H+ [cytosol] + Nitrite [cytosol] | several | - | WP_092025822.1 | -
Nitrate transport in via nitrite antiport (periplasm) | Nitrite [cytosol] + Nitrate [periplasm] -> Nitrate [cytosol] + Nitrite [periplasm] | several | - | WP_092025822.1 | -
Zinc (Zn+2) transport out via proton antiport (periplasm) | Zinc [cytosol] + H+ [periplasm] -> H+ [cytosol] + Zinc [periplasm] | several | - | WP_092022345.1 | -
Zinc (Zn+2) transport via ABC system (periplasm) | ATP [cytosol] + H2O [cytosol] + Zinc [periplasm] -> ADP [cytosol] + H+ [cytosol] + Phosphate [cytosol] + Zinc [cytosol] | several | 3.6.3.5 | WP_092020254.1 and WP_092020894.1 and WP_092021430.1 | -

Genes: WP_092023339.1, WP_092025249.1, WP_092022345.1, WP_092020851.1, WP_092025874.1, WP_092026563.1, WP_092021047.1, WP_092022777.1, WP_092022836.1, WP_092021765.1, WP_092021766.1, WP_092025985.1, WP_092025141.1, WP_092020417.1, WP_092024102.1, WP_092020274.1, WP_092022924.1, WP_092020067.1, WP_092020068.1, WP_092020069.1, WP_092020374.1, WP_092020778.1, WP_092025822.1, WP_092020254.1, WP_092020894.1, WP_092021430.1

Subsystem: Inorganic Ion Transport and Metabolism